Organism: Sporothrix schenckii ATCC 58251. Proteins placed by automatic annotation (unreviewed entries).

Sub-pathway: L-homocysteine from S-adenosyl-L-homocysteine
Step 1 of 1: adenosylhomocysteinase (EC 3.13.2.1). Genes: HMPREF1624_02272 (U7Q208)
  S-adenosyl-L-homocysteine + H2O = L-homocysteine + adenosine [RHEA:21708]

Pathway: L-homocysteine biosynthesis (amino-acid biosynthesis) in Sporothrix schenckii ATCC 58251.
